489.7 (emmamglass/ProbioticsAndWomensHealth): Monoterpenoid biosynthesis
Organism: Neisseria polysaccharea
3 reactions and 1 gene.
The model file names no subsystems; reactions are grouped by the subsystem or pathway that their identifiers have in BiGG, VMH, KEGG or MetaCyc, so a group may be only a fragment of its pathway.

- Limonene + NADPH + O2 + H+ -> (-)-trans-Carveol + H2O + NADP in the cytosol. (-)-Limonene,NADPH:oxygen oxidoreductase (6-hydroxylating) (EC 1.14.13.48), encoded by ag:AAC25032.
- NADP + (-)-trans-Carveol <-> Carvol + NADPH + H+ in the cytosol. Carveol Dehydrogenase (EC 1.1.1.243), encoded by ag:AAC25032.
- NADPH + O2 + H+ + Limonene -> Perillyl alcohol + H2O + NADP in the cytosol. (-)-Limonene,NADPH:oxygen oxidoreductase (7-hydroxylating) (EC 1.14.13.49), encoded by ag:AAC25032.